Organism: Chthoniobacter flavus Ellin428. Proteins placed by automatic annotation (unreviewed entries).

Sub-pathway: L-leucine from 3-methyl-2-oxobutanoate
Step 1 of 4: 2-isopropylmalate synthase (EC 2.3.3.13). Genes: leuA (CfE428DRAFT_3199, B4D232)
  3-methyl-2-oxobutanoate + acetyl-CoA + H2O = (2S)-2-isopropylmalate + CoA + H(+) [RHEA:21524]
Step 3 of 4: 3-isopropylmalate dehydrogenase (EC 1.1.1.85). Genes: leuB (CfE428DRAFT_3982, B4D4Z4)
  (2R,3S)-3-isopropylmalate + NAD(+) = 4-methyl-2-oxopentanoate + CO2 + NADH [RHEA:32271]
Step 4 of 4: branched-chain-amino-acid transaminase (EC 2.6.1.42). Genes: ilvE (CfE428DRAFT_3442, B4D3F4)
  L-leucine + 2-oxoglutarate = 4-methyl-2-oxopentanoate + L-glutamate [RHEA:18321]
  L-valine + 2-oxoglutarate = 3-methyl-2-oxobutanoate + L-glutamate [RHEA:24813]
  L-isoleucine + 2-oxoglutarate = (S)-3-methyl-2-oxopentanoate + L-glutamate [RHEA:24801]

Pathway: L-leucine biosynthesis (amino-acid biosynthesis) in Chthoniobacter flavus Ellin428.
